MapMan bin: RNA biosynthesis > transcriptional regulation > transcription factor (EIL)
Species: Lonicera japonica
Database: MapMan bin assignment (PLAZA 5.0)
Identifier: 15.5.11
Parent bin: RNA biosynthesis > transcriptional regulation

Genes assigned to this bin (5):
- Lj1C364T8
- Lj2C654T7
- Lj2C931T8
- Lj9C661T11
- Lju1319C2T7
